Phosphate and sulfur in Halobacillus hunanensis Marseille P3457
Subsystem of EMBL GEMs Halobacillus hunanensis Marseille P3457, a genome-scale metabolic model of Halobacillus hunanensis Marseille P3457. It holds 8 reactions and 3 genes.
The model file names no subsystems; reactions are grouped by the subsystem or pathway that their identifiers have in BiGG, VMH, KEGG or MetaCyc, so a group may be only a fragment of its pathway.

reaction | equation | compartment | EC | gene rule | PMID
FMN dependent monooxygenase  ethanesulfonate | O2 + Ethanesulfonate + Flavin mononucleotide reduced → Acetaldehyde + FMN + H+ + H2O + Sulfite | cytosol | - | WP_079525387.1 | -
Sulfite reductase  NADPH2 | 4 H+ + 3 NADPH + Sulfite → 3 H2O + Hydrogen sulfide + 3 NADP+ | cytosol | 1.8.1.2 | WP_079530445.1 or WP_079530446.1 | -
FmnRD dependent monooxygenase  methanesulfonate | Methanesulfonate + O2 + Flavin mononucleotide reduced → Formaldehyde + FMN + H+ + H2O + Sulfite | cytosol | - | WP_079525387.1 | -
FMN dependent monooxygenase  butanesulfonate | O2 + Butanesulfonate + Flavin mononucleotide reduced → Butanal + FMN + H+ + H2O + Sulfite | cytosol | - | WP_079525387.1 | -
FMN dependent monooxygenase  hexanesulfonate | O2 + Flavin mononucleotide reduced + Hexanesulfonate → FMN + H+ + H2O + Sulfite + Hexanal | cytosol | - | WP_079525387.1 | -
FMN dependent monooxygenase  taurine | O2 + Taurine + Flavin mononucleotide reduced → FMN + H+ + H2O + Sulfite + Aminoacetaldehyde | cytosol | - | WP_079525387.1 | -
FMN dependent monooxygenase  sulfoacetate | O2 + Flavin mononucleotide reduced + Sulfoacetate → FMN + Glyoxylate + H+ + H2O + Sulfite | cytosol | - | WP_079525387.1 | -
FMN dependent monooxygenase  isethionate | O2 + Flavin mononucleotide reduced + Isethionate → FMN + Glycolaldehyde + H+ + H2O + Sulfite | cytosol | - | WP_079525387.1 | -

Genes: WP_079525387.1, WP_079530445.1, WP_079530446.1